FMN biosynthesis in Thermanaeromonas toyohensis ToBE

Class: Cofactor biosynthesis. Proteins placed by automatic annotation (unreviewed entries).

Sub-pathway: FMN from riboflavin (ATP route)
Step 1 of 1: riboflavin kinase (EC 2.7.1.26); FAD synthase (EC 2.7.7.2). Genes: SAMN00808754_1280 (A0A1W1VRM6)
  riboflavin + ATP = FMN + ADP + H(+) [RHEA:14357]
  FMN + ATP + H(+) = FAD + diphosphate [RHEA:17237]
